Gluconeogenesis in Draconibacterium sediminis

Class: Carbohydrate biosynthesis. Proteins placed by automatic annotation (unreviewed entries).

Member: glucose-6-phosphate isomerase (EC 5.3.1.9). Genes: pgi (LH29_17750, A0A0D8J7C5)
  alpha-D-glucose 6-phosphate = beta-D-fructose 6-phosphate [RHEA:11816]
Member: triose-phosphate isomerase (EC 5.3.1.1). Genes: tpiA (LH29_12110, A0A0D8JA06)
  D-glyceraldehyde 3-phosphate = dihydroxyacetone phosphate [RHEA:18585]
Member: phosphoenolpyruvate carboxykinase (ATP) (EC 4.1.1.49). Genes: pckA (LH29_12365, A0A0D8JDG5)
  oxaloacetate + ATP = phosphoenolpyruvate + ADP + CO2 [RHEA:18617]
